AGORA2 Paraprevotella xylaniphila YIT 11841: Bile acid metabolism
Organism: Paraprevotella xylaniphila YIT 11841
3 reactions.
Reactions are grouped by the subsystem they have in other AGORA2 strains.

1. Glycochenodeoxycholate hydrolysis by bile salt hydrolase (EC 3.5.1.24), periplasmatic
   glycochenodeoxycholate + Water => chenodeoxycholate + Glycine + proton  (periplasm)

2. Taurochenodeoxycholate hydrolysis by bile salt hydrolase (EC 3.5.1.24, EC 3.5.1.74), periplasmatic
   Water + taurochenodeoxycholate => chenodeoxycholate + proton + Taurine  (periplasm)

3. Taurocholate hydrolysis by bile salt hydrolase (EC 3.5.1.24), periplasmatic
   Water + taurocholate => Cholate + proton + Taurine  (periplasm)